Organism: Bifidobacterium catulorum. Proteins placed by automatic annotation (unreviewed entries).

Sub-pathway: coproporphyrinogen-III from 5-aminolevulinate
Step 1 of 4: porphobilinogen synthase (EC 4.2.1.24). Genes: DF200_06560 (A0A2U2MS06)
  2 5-aminolevulinate = porphobilinogen + 2 H2O + H(+) [RHEA:24064]

Pathway: protoporphyrin-IX biosynthesis (porphyrin-containing compound metabolism) in Bifidobacterium catulorum.
